Inositol phosphate metabolism in Escherichia coli IMT2125
Subsystem of AGORA2 Escherichia coli IMT2125, a genome-scale metabolic model of Escherichia coli IMT2125, version 2.01. It holds 3 reactions and 1 gene.

- H2O + 1D-myo-inositol 1-phosphate(2-) → myo-inositol + phosphate in the cytosol. Myo-Inositol 1-Phosphatase (EC 3.1.3.25), encoded by BN17_RS09490.
- H2O + 1D-myo-inositol 3-phosphate(2-) → myo-inositol + phosphate in the cytosol. Myo-Inositol 3-Phosphatase (EC 3.1.3.25), encoded by BN17_RS09490.
- H2O + 1D-myo-inositol 4-phosphate(2-) → myo-inositol + phosphate in the cytosol. Myo-Inositol 4-Phosphatase (EC 3.1.3.25), encoded by BN17_RS09490.